A KEGG organism pathway
Organism: Syngnathus scovelli (Gulf pipefish) (Eukaryotes > Animals > Fishes > other Teleostei)
Genes are placed on KEGG's reference pathway by orthology. The organism may not use every step.

Interactions and regulation (reference wiring, genes placed by orthology):
ncbp1 binds ncbp2 and upf1.
nudt21 binds cpsf6/125967211 [CPSF6_7].
clp1 binds pcf11.
The complex of fip1l1b + 125981404 [CPSF3]/125990489 [CPSF3] + cpsf2 + cpsf1 + cpsf4 binds the complex of wdr33 + wdr82/125977262 [WDR82] + ppp1cc group (ppp1cc, ppp1caa, ppp1cab, 125981064 [PPP1C], 125982588 [PPP1C]) + ssu72.
nxf1a binds nxt2.
sympk binds the complex of cstf1 + cstf2 + cstf3.
msi1b group (msi1b, msi2b, dazap1, 125976725 [MSI], 125982155 [MSI]) binds pabpc4 group (pabpc4, 125974919 [PABPC], 125987216 [PABPC], 125989395 [PABPC]).
125993569 [ETF1] binds the complex of upf1 + upf2 + upf3a/upf3b.
The complex of upf1 + upf2 + upf3a/upf3b binds gspt1l/gspt1.
gspt1l/gspt1 binds pabpc4 group.
smg1 binds ppp2cab group (ppp2cab, ppp2r1bb, ppp2r2ca, ppp2r3b, ppp2r3a, ppp2r3c, ppp2r5b, ppp2r5a, 125986248 [PPP2C], 125994163 [PPP2C], 125977446 [PPP2R2], 125978899 [PPP2R2], 125980197 [PPP2R2], 125988935 [PPP2R2], 125993704 [PPP2R2], 125980444 [PPP2R5], 125981410 [PPP2R5], 125990358 [PPP2R5]) and smg7.
smg1 activates upf1 by phosphorylation and binding.
smg7 binds smg5 and upf1.
smg5 binds upf1.
ppp2cab group binds smg5 and smg6.
smg6 binds upf1.
hbs1l binds pelo.

Genes:
rnmt (125994111): mRNA cap guanine-N7 methyltransferase [K00565; EC 2.1.1.56]
125993569: peptide chain release factor subunit 1 [K03265]
gspt1l (125983976): peptide chain release factor subunit 3 [K03267]
gspt1 (125991345): peptide chain release factor subunit 3 [K03267]
ppp2r1bb (125972773): serine/threonine-protein phosphatase 2A 65 kDa regulatory subunit A beta isoform isoform X1 [K03456]
ppp2r2ca (125969503): protein phosphatase 2, regulatory subunit B, gamma a [K04354]
125977446: serine/threonine-protein phosphatase 2A 55 kDa regulatory subunit B beta isoform isoform X1 [K04354]
125978899: serine/threonine-protein phosphatase 2A 55 kDa regulatory subunit B delta isoform [K04354]
125980197: serine/threonine-protein phosphatase 2A 55 kDa regulatory subunit B alpha isoform isoform X1 [K04354]
125988935: serine/threonine-protein phosphatase 2A 55 kDa regulatory subunit B beta isoform isoform X1 [K04354]
125993704: serine/threonine-protein phosphatase 2A 55 kDa regulatory subunit B alpha isoform [K04354]
ppp2cab (125982375): serine/threonine-protein phosphatase 2A catalytic subunit alpha isoform [K04382; EC 3.1.3.16]
125986248: serine/threonine-protein phosphatase 2A catalytic subunit beta isoform-like [K04382; EC 3.1.3.16]
125994163: serine/threonine-protein phosphatase 2A catalytic subunit beta isoform [K04382; EC 3.1.3.16]
sympk (125974080): symplekin [K06100]
ppp1cc (125965877): serine/threonine-protein phosphatase PP1-gamma catalytic subunit A [K06269; EC 3.1.3.16]
125981064: serine/threonine-protein phosphatase PP1-beta catalytic subunit [K06269; EC 3.1.3.16]
125982588: serine/threonine-protein phosphatase PP1-beta catalytic subunit [K06269; EC 3.1.3.16]
ppp1caa (125983785): protein phosphatase 1, catalytic subunit, alpha isozyme a [K06269; EC 3.1.3.16]
ppp1cab (125991556): protein phosphatase 1, catalytic subunit, alpha isozyme b [K06269; EC 3.1.3.16]
pelo (125991554): protein pelota [K06965]
smg1 (125983024): serine/threonine-protein kinase SMG1 [K08873; EC 2.7.11.1]
smg6 (125982493): protein SMG6 [K11124; EC 3.1.-.-]
smg5 (125975641): protein SMG5 [K11125]
ppp2r3b (125973713): serine/threonine-protein phosphatase 2A regulatory subunit B'' subunit beta isoform X1 [K11583]
ppp2r3a (125980956): serine/threonine-protein phosphatase 2A regulatory subunit B'' subunit alpha isoform X1 [K11583]
ppp2r3c (125981248): serine/threonine-protein phosphatase 2A regulatory subunit B'' subunit gamma isoform X1 [K11583]
125980444: serine/threonine-protein phosphatase 2A 56 kDa regulatory subunit gamma isoform isoform X1 [K11584]
125981410: serine/threonine-protein phosphatase 2A 56 kDa regulatory subunit epsilon isoform isoform X1 [K11584]
ppp2r5b (125985117): serine/threonine-protein phosphatase 2A 56 kDa regulatory subunit beta isoform isoform X1 [K11584]
ppp2r5a (125989950): serine/threonine-protein phosphatase 2A 56 kDa regulatory subunit alpha isoform isoform X1 [K11584]
125990358: serine/threonine-protein phosphatase 2A 56 kDa regulatory subunit gamma isoform [K11584]
acin1b (125971220): apoptotic chromatin condensation inducer 1b isoform X1 [K12875]
rbm8a (125975812): RNA-binding protein 8A [K12876]
magoh (125975738): protein mago nashi homolog isoform X1 [K12877]
125969531: THO complex subunit 4-like isoform X1 [K12881]
alyref (125983188): THO complex subunit 4 isoform X1 [K12881]
ncbp1 (125985264): nuclear cap-binding protein subunit 1 isoform X1 [K12882]
ncbp2 (125968559): nuclear cap-binding protein subunit 2 [K12883]
eif4a3 (125968504): eukaryotic initiation factor 4A-III [K13025; EC 5.6.2.7]
taf15 (125971844): TATA-binding protein-associated factor 2N isoform X1 [K13098]
pnn (125981242): pinin [K13114]
125974919: polyadenylate-binding protein 1A [K13126]
pabpc4 (125980725): polyadenylate-binding protein 4 [K13126]
125987216: polyadenylate-binding protein 1-like isoform X1 [K13126]
125989395: embryonic polyadenylate-binding protein B-like isoform X1 [K13126]
srrm1 (125980978): serine/arginine repetitive matrix protein 1 isoform X1 [K13171]
rngtt (125990268): mRNA-capping enzyme [K13917; EC 2.7.7.50, 3.6.1.74]
nxf1a (125983059): nuclear RNA export factor [K14284]
nxt2 (125984809): NTF2-related export protein 1/2 [K14285]
pym1 (125987827): partner of Y14 and mago [K14294]
casc3 (125983346): protein CASC3 [K14323]
sap18 (125988360): histone deacetylase complex subunit SAP18 [K14324]
125990896: RNA-binding protein with serine-rich domain 1-A isoform X1 [K14325]
upf1 (125976285): regulator of nonsense transcripts 1 isoform X1 [K14326; EC 5.6.2.5, 5.6.2.3]
upf2 (125991923): regulator of nonsense transcripts 2 [K14327]
upf3a (125973505): regulator of nonsense transcripts 3 [K14328]
upf3b (125986868): regulator of nonsense transcripts 3 [K14328]
papolg (125978301): poly(A) polymerase gamma isoform X1 [K14376; EC 2.7.7.19]
pabpn1l (125967329): polyadenylate-binding protein 2 [K14396]
pabpn1 (125986153): polyadenylate-binding protein 2 [K14396]
nudt21 (125967778): cleavage and polyadenylation specificity factor subunit 5 [K14397]
125967211: cleavage and polyadenylation specificity factor subunit 6/7 [K14398]
cpsf6 (125992470): cleavage and polyadenylation specificity factor subunit 6/7 [K14398]
clp1 (125986090): polyribonucleotide 5'-hydroxyl-kinase Clp1 [K14399; EC 2.7.1.78]
pcf11 (125981909): pre-mRNA cleavage complex 2 protein Pcf11 isoform X1 [K14400]
cpsf1 (125986792): cleavage and polyadenylation specificity factor subunit 1 [K14401]
cpsf2 (125990073): cleavage and polyadenylation specificity factor subunit 2 [K14402]
125981404: cleavage and polyadenylation specificity factor subunit 3 isoform X1 [K14403; EC 3.1.27.-]
125990489: cleavage and polyadenylation specificity factor subunit 3 [K14403; EC 3.1.27.-]
cpsf4 (125983161): cleavage and polyadenylation specificity factor subunit 4 [K14404]
fip1l1b (125968973): pre-mRNA 3'-end-processing factor FIP1 [K14405]
cstf1 (125991661): cleavage stimulation factor subunit 1 [K14406]
cstf2 (125986290): cleavage stimulation factor subunit 2 [K14407]
cstf3 (125967764): cleavage stimulation factor subunit 3 [K14408]
smg7 (125985120): protein SMG7 [K14409]
msi1b (125965789): RNA-binding protein Musashi [K14411]
msi2b (125972231): RNA-binding protein Musashi [K14411]
dazap1 (125976196): RNA-binding protein Musashi [K14411]
125976725: RNA-binding protein Musashi [K14411]
125982155: RNA-binding protein Musashi [K14411]
hbs1l (125990414): elongation factor 1 alpha-like protein [K14416]
125977262: COMPASS component SWD2 [K14962]
wdr82 (125977764): COMPASS component SWD2 [K14962]
wdr33 (125985448): polyadenylation factor subunit 2 [K15542]
ssu72 (125977281): RNA polymerase II subunit A C-terminal domain phosphatase SSU72 [K15544; EC 3.1.3.16]
125977931: ATP-dependent RNA helicase DDX19B-like isoform X1 [K18655; EC 5.6.2.7]
125989125: ATP-dependent RNA helicase DDX19A-like isoform X1 [K18655; EC 5.6.2.7]
gle1 (125994752): nucleoporin GLE1 [K18723]
tardbpb (125977168): TAR DNA-binding protein 43 [K23600]
tardbpa (125988616): TAR DNA-binding protein 43 [K23600]

Name of this pathway: mRNA surveillance pathway - Syngnathus scovelli (Gulf pipefish)
KEGG pathway sscv03015
Class: Genetic Information Processing > Translation

The mRNA surveillance pathway is a quality control mechanism that detects and degrades abnormal mRNAs. These pathways include nonsense-mediated mRNA decay (NMD), nonstop mRNA decay (NSD), and no-go decay (NGD). NMD is a mechanism that eliminates mRNAs containing premature translation-termination codons (PTCs). In vertebrates, PTCs trigger efficient NMD when located upstream of an exon junction complex (EJC). Upf3, together with Upf1 and Upf2, may signal the presence of the PTC to the 5'end of the transcript, resulting in decapping and rapid exonucleolytic digestion of the mRNA. In the NSD pathway, which targets mRNAs lacking termination codons, the ribosome is believed to translate through the 3' untranslated region and stall at the end of the poly(A) tail. NSD involves an eRF3-like protein, Ski7p, which is hypothesized to bind the empty A site of the ribosome and recruit the exosome to degrade the mRNA from the 3' end. NGD targets mRNAs with stalls in translation elongation for endonucleolytic cleavage in a process involving the Dom34 and Hbs1 proteins.
